Organism: Thellungiella parvula
Source: TparvulaCyc enzyme list, placed on PMN pathways by enzyme name (computationally predicted pathway/genome database)

Reactions in order:
1. lauroyl-CoA + H2O => H+ + laurate + coenzyme A (EC 3.1.2.2)
   no enzyme is linked to this step in the database
2. laurate + NADPH + dioxygen + H+ => 7-hydroxylaurate + NADP+ + H2O (EC 1.14.13.206)
   enzyme: laurate 7-monooxygenase, encoded by TP1G01010
3. coenzyme A + 7-hydroxylaurate + ATP => 7-hydroxylauroyl-CoA + diphosphate + AMP (EC 6.2.1.3)
   no enzyme is linked to this step in the database
4. 7-hydroxylauroyl-CoA + 3 malonyl-CoA + 2 H+ => 2-(8-hydroxy-2-oxotridecyl)-6-oxopyran-4-olate + 3 CO2 + 4 coenzyme A
   enzyme: tetraketide alpha-pyrone synthase, encoded by TP1G00260, TP7G32620, TP6G00100
5. 2-(8-hydroxy-2-oxotridecyl)-6-oxopyran-4-olate + NADPH + H+ => 2-(2,8-dihydroxytridecyl)-6-oxopyran-4-olate + NADP+ (EC 1.1.1)
   enzyme: tetraketide alpha-pyrone reductase, encoded by TP5G23620, TP7G33200
6. 7-hydroxylauroyl-CoA + 2 NADPH + 2 H+ => dodecane-1,7-diol + coenzyme A + 2 NADP+ (EC 1.2.1.84)
   no enzyme is linked to this step in the database
   follows step 3
7. stearoyl-CoA + H2O => H+ + stearate + coenzyme A (EC 3.1.2.2)
   no enzyme is linked to this step in the database
8. stearate + dioxygen + a reduced [NADPH-hemoprotein reductase] => 18-hydroxystearate + an oxidized [NADPH-hemoprotein reductase] + H2O (EC 1.14.14.80)
   no enzyme is linked to this step in the database
9. 18-hydroxystearate + coenzyme A + ATP => 18-hydroxystearoyl-CoA + diphosphate + AMP (EC 6.2.1.3)
   no enzyme is linked to this step in the database
10. 18-hydroxystearoyl-CoA + 2 NADPH + 2 H+ => 1,18-octadecane-diol + coenzyme A + 2 NADP+ (EC 1.2.1.84)
   no enzyme is linked to this step in the database
11. oleoyl-CoA + H2O => H+ + oleate + coenzyme A (EC 3.1.2.2)
   no enzyme is linked to this step in the database
12. oleate + dioxygen + a reduced [NADPH-hemoprotein reductase] => 18-hydroxyoleate + an oxidized [NADPH-hemoprotein reductase] + H2O (EC 1.14.14.80)
   no enzyme is linked to this step in the database
13. 18-hydroxyoleate + coenzyme A + ATP => 18-hydroxyoleoyl-CoA + diphosphate + AMP (EC 6.2.1.3)
   no enzyme is linked to this step in the database
14. 18-hydroxyoleoyl-CoA + 2 NADPH + 2 H+ => (9Z)-octadec-9-ene-1,18-diol + coenzyme A + 2 NADP+ (EC 1.2.1.84)
   no enzyme is linked to this step in the database
15. palmitoyl-CoA + H2O => H+ + palmitate + coenzyme A (EC 3.1.2.2)
   enzyme: palmitoyl-CoA thioesterase, encoded by TP4G13240, TP5G09730, TP1G00600, TP6G00550, TP2G18720, TP6G07390
16. palmitate + dioxygen + a reduced [NADPH-hemoprotein reductase] => 16-hydroxypalmitate + an oxidized [NADPH-hemoprotein reductase] + H2O (EC 1.14.14.80)
   no enzyme is linked to this step in the database
17. 16-hydroxypalmitate + coenzyme A + ATP => 16-hydroxypalmitoyl-CoA + diphosphate + AMP (EC 6.2.1.3)
   no enzyme is linked to this step in the database
18. 16-hydroxypalmitoyl-CoA + 2 NADPH + 2 H+ => 1,16-hexadecane-diol + coenzyme A + 2 NADP+ (EC 1.2.1.84)
   no enzyme is linked to this step in the database

Genes (12): TP1G01010, TP1G00260, TP7G32620, TP6G00100, TP5G23620, TP7G33200, TP4G13240, TP5G09730, TP1G00600, TP6G00550, TP2G18720, TP6G07390

This is the pathway sporopollenin precursors biosynthesis

Identifier: PWY-6733
Synonyms: sporopollenin monomer biosynthesis
Pathway class: Metabolic Clusters; Plant Cell Structures
Evidence in the reference record: experimental
References: PMID 21193572

Summary (from the reference record of this pathway):
Sporopollenin is a complex polymer that constitutes the outer (exine) layer of spores and pollen wall. The sporopollenin polymer confers on the exine physical strength, chemical inertness and elasticity. The chemical composition of sporopollenin remains poorly characterized due to its extreme resistance to chemical and biological degradations. However limited data indicates the presence of aliphatic polyhydroxy compounds and phenolic hydroxyl groups [PMID 14713155]. Several genes and their encoded enzymes involved in sporopollenin biosynthesis have been identified in the recent years [PMID 21193572, 19700560, 21193570, 17496121, 19218397]. The genetic and biochemical data further suggest that sporopollenin components include hydroxylated fatty acids and their derived tetraketide α-pyrones. The sporopollenin components are presumably coupled with ester and ether linkages. Nonetheless, the exact chemical nature of the sporopollenin polymer and its components still remains to be elucidated. For example, although in vitro enzyme characterization supports the presence of tetraketide α-pyrones but their occurrence in Arabidopsis has not been reported. CYP704B1, CYP703A2, ACOS5, PKSA, PKSB, TKPR1 and TKPR2 are tightly co-expressed.
